C21-steroid hormone metabolism in Rhinopomastus cyanomelas

Class: Lipid metabolism. Proteins placed by automatic annotation (unreviewed entries).

Member: cholesterol monooxygenase (side-chain-cleaving) (EC 1.14.15.6). Genes: Cyp11a1_1 (RHICYA_R16137, A0A7L1N5M5), Cyp11a1_0 (RHICYA_R01628, A0A7L1N797)
  6 reduced [adrenodoxin] + cholesterol + 3 O2 + 6 H(+) = 4-methylpentanal + pregnenolone + 6 oxidized [adrenodoxin] + 4 H2O [RHEA:35739]
